Organism: Escherichia coli IAI39
Category: Metabolite Pathway / Metabolic
Propagated by homology from SMP0002039

Compounds and other labels in the diagram
2-trans,5-cis-tetradecadienoyl-CoA; 3,5-tetradecadienoate; 3,5-Tetradecadienoyl-CoA; 3-hydroxy-5-cis-tetradecenoyl-CoA; Fatty acid

Description
The process of oleic acid B-oxidation starts with a 2-trans,5-cis-tetradecadienoyl-CoA that can be either be processed by an enoyl-CoA hydratase by interacting with a water molecules resulting in a 3-hydroxy-5-cis-tetradecenoyl-CoA, which can be oxidized in the fatty acid beta-oxidation. On the other hand 2-trans,5-cis-tetradecadienoyl-CoA can become a 3-trans,5-cis-tetradecadienoyl-CoA through a isomerase. This results interact with a water molecule through a acyl-CoA thioesterase resulting in a hydrogen ion, a coenzyme A and a 3,5-tetradecadienoate

References
PMID 19165319, PMID 19684132, PMID 9278503, PMID 16738553

Pathway: Oleic Acid Oxidation (SMP0473697)